Lysine degradation in Acinetobacter proteolyticus
Subsystem of 1217713.3 (emmamglass/ProbioticsAndWomensHealth), a genome-scale metabolic model of Acinetobacter proteolyticus. It holds 4 reactions and 5 genes.
The model file names no subsystems; reactions are grouped by the subsystem or pathway that their identifiers have in BiGG, VMH, KEGG or MetaCyc, so a group may be only a fragment of its pathway.
The model names genes by KEGG entries, such as tgr:Tgr7_1231. These are probably homologs, not this organism's own genes.

reaction | equation | compartment | EC | gene rule | PMID
L-Lysine 2,3-aminomutase | L-Lysine <=> L-beta-Lysine | cytosol | 5.4.3.2 | tgr:Tgr7_1231 | -
L-lysine 6-monooxygenase (NADPH) | NADPH + O2 + L-Lysine => H2O + NADP + N6-Hydroxy-L-lysine | cytosol | 1.14.13.59 | ahl:AHTJS_07500 | -
Acetyl-CoA:N6-hydroxy-L-lysine 6-acetyltransferase | N6-Hydroxy-L-lysine + Acetyl-CoA => N6-Acetyl-N6-hydroxylysine + CoA | cytosol | 2.3.1.102 | aug:URS_1779 | -
glutarate-semialdehyde:NAD+ oxidoreductase | 5-Oxopentanoate + H2O + NAD <=> Glutarate + NADH + 2 H+ | cytosol | 1.2.1.20 | aug:URS_2187 or ads:FPL17_02505 | -